Bacterial secretion system - Pseudomonas silvicola
KEGG pathway psiv03070
Organism: Pseudomonas silvicola (Prokaryotes > Bacteria > other Gammaproteobacteria > Pseudomonas)
The steps and any description are KEGG's general ones. This genome's genes are matched to them by orthology.
Only part of this genome's gene assignments is listed here.
Class: Environmental Information Processing > Membrane transport

Genes:
- gspD (LZ023_15660): general secretion pathway protein D [K02453]
- gspD (LZ023_23610): general secretion pathway protein D [K02453]
- gspD (LZ023_23675): general secretion pathway protein D [K02453]
- tadA (LZ023_02820): general secretion pathway protein E [K02454; EC 7.4.2.8]
- gspE (LZ023_15610): general secretion pathway protein E [K02454; EC 7.4.2.8]
- gspE (LZ023_23660): general secretion pathway protein E [K02454; EC 7.4.2.8]
- tadA (LZ023_23725): general secretion pathway protein E [K02454; EC 7.4.2.8]
- gspF (LZ023_15615): general secretion pathway protein F [K02455]
- gspF (LZ023_23655): general secretion pathway protein F [K02455]
- gspF (LZ023_23720): general secretion pathway protein F [K02455]
- gspG (LZ023_15620): general secretion pathway protein G [K02456]
- gspG (LZ023_23650): general secretion pathway protein G [K02456]
- gspG (LZ023_23715): general secretion pathway protein G [K02456]
- gspM (LZ023_15650): general secretion pathway protein M [K02462]
- gspM (LZ023_23620): general secretion pathway protein M [K02462]
- gspM (LZ023_23685): general secretion pathway protein M [K02462]
- secA (LZ023_09720): preprotein translocase subunit SecA [K03070; EC 7.4.2.8]
- secB (LZ023_02380): preprotein translocase subunit SecB [K03071]
- secE (LZ023_07545): preprotein translocase subunit SecE [K03073]
- secF (LZ023_33125): preprotein translocase subunit SecF [K03074]
- secG (LZ023_00380): preprotein translocase subunit SecG [K03075]
- secY (LZ023_07710): preprotein translocase subunit SecY [K03076]
- ffh (LZ023_32750): signal recognition particle subunit SRP54 [K03106; EC 3.6.5.4]
- ftsY (LZ023_06145): fused signal recognition particle receptor [K03110]
- tatB (LZ023_02150): sec-independent protein translocase protein TatB [K03117]
- tatC (LZ023_02155): sec-independent protein translocase protein TatC [K03118]
- virB5 (LZ023_07170): type IV secretion system protein VirB5 [K03200]
- yajC (LZ023_33135): preprotein translocase subunit YajC [K03210]
- yidC (LZ023_04340): YidC/Oxa1 family membrane protein insertase [K03217]
- LZ023_28930: HlyD family type I secretion periplasmic adaptor subunit [K11003]
- LZ023_28935: type I secretion system permease/ATPase [K11004]
- tssJ (LZ023_03535): type VI secretion system protein VasD [K11906]
- tssJ (LZ023_12240): type VI secretion system protein VasD [K11906]
- tssH (LZ023_03480): type VI secretion system protein VasG [K11907]
- tagH (LZ023_03530): type VI secretion system protein [K11913]
- LZ023_01605: TolC family outer membrane protein [K12340]
